DNA replication in Actinomyces johnsonii F0542

Class: Genetic information processing. Proteins placed by automatic annotation (unreviewed entries).

Member: ribonucleoside-diphosphate reductase (EC 1.17.4.1). Genes: HMPREF1979_02967 (U1QIN0), HMPREF1979_02977 (U1QIN9)
  a 2'-deoxyribonucleoside 5'-diphosphate + [thioredoxin]-disulfide + H2O = a ribonucleoside 5'-diphosphate + [thioredoxin]-dithiol [RHEA:23252]
